Organism: Pseudocercospora eumusae. Proteins placed by automatic annotation (unreviewed entries).

Other members. Genes: AC578_9407 (A0A139H6U0)

Pathway: protein neddylation (protein modification) in Pseudocercospora eumusae.
